Tetrahydrofolate interconversion in Drosophila hydei

Class: One-carbon metabolism. Proteins placed by automatic annotation (unreviewed entries).

Member: glycine hydroxymethyltransferase (EC 2.1.2.1). Genes: LOC111597309 (A0A6J1LNZ0)
  (6R)-5,10-methylene-5,6,7,8-tetrahydrofolate + glycine + H2O = (6S)-5,6,7,8-tetrahydrofolate + L-serine [RHEA:15481]
Member: methenyltetrahydrofolate cyclohydrolase (EC 3.5.4.9); formate--tetrahydrofolate ligase (EC 6.3.4.3). Genes: LOC111597189 (A0A6J1LJS7)
  (6R)-5,10-methenyltetrahydrofolate + H2O = (6R)-10-formyltetrahydrofolate + H(+) [RHEA:23700]
  (6S)-5,6,7,8-tetrahydrofolate + formate + ATP = (6R)-10-formyltetrahydrofolate + ADP + phosphate [RHEA:20221]
Other members. Genes: LOC111601129 (A0A6J1M8W1), LOC115483195 (A0A6J2SWI6)
